beta-Alanine metabolism - Acinetobacter venetianus
KEGG pathway avz00410
Organism: Acinetobacter venetianus (Prokaryotes > Bacteria > other Gammaproteobacteria > Acinetobacter)
Projected from a reference pathway through KEGG orthologs, so not all of it need apply to this organism.
Only part of this genome's gene assignments is listed here.
Class: Metabolism > Metabolism of other amino acids

Reactions
- Propenoyl-CoA <=> 3-Hydroxypropionyl-CoA. 3-Hydroxypropionyl-CoA <=> Propenoyl-CoA + H2O (R03045, EC 4.2.1.17). Catalysed by 3-hydroxyacyl-CoA dehydrogenase / enoyl-CoA hydratase / 3-hydroxybutyryl-CoA epimerase: HWI77_03150; 3-hydroxyacyl-CoA dehydrogenase / enoyl-CoA hydratase / 3-hydroxybutyryl-CoA epimerase / enoyl-CoA isomerase: fadB (HWI77_15405).
- 3-Oxopropanoate => Acetyl-CoA. 3-Oxopropanoate + CoA + NAD+ <=> Acetyl-CoA + CO2 + NADH + H+ (R00705, EC 1.2.1.18, 1.2.1.27). Catalysed by malonate-semialdehyde dehydrogenase (acetylating) / methylmalonate-semialdehyde dehydrogenase: HWI77_16390.
- 3-Oxopropanoate => Acetyl-CoA. 3-Oxopropanoate + CoA + NADP+ <=> Acetyl-CoA + CO2 + NADPH + H+ (R00706, EC 1.2.1.18). Catalysed by malonate-semialdehyde dehydrogenase (acetylating) / methylmalonate-semialdehyde dehydrogenase: HWI77_16390.
- 3-Oxopropanoate <=> beta-Alanine. L-Alanine + 3-Oxopropanoate <=> Pyruvate + beta-Alanine (R00907, EC 2.6.1.18). Catalysed by beta-alanine--pyruvate transaminase: HWI77_18500.
- beta-Alanine <=> 3-Oxopropanoate. beta-Alanine + 2-Oxoglutarate <=> 3-Oxopropanoate + L-Glutamate (R00908, EC 2.6.1.19). Catalysed by 4-aminobutyrate aminotransferase: gabT (HWI77_00895), gabT (HWI77_18145).
- L-Aspartate => beta-Alanine. L-Aspartate <=> beta-Alanine + CO2 (R00489, EC 4.1.1.11). Catalysed by aspartate 1-decarboxylase: HWI77_12885.
- 3-Aminopropanal => beta-Alanine. 3-Aminopropanal + NAD+ + H2O <=> beta-Alanine + NADH + H+ (R00904, EC 1.2.1.3). Catalysed by aldehyde dehydrogenase (NAD+): HWI77_11250.
- 4-Aminobutyraldehyde => 4-Aminobutanoate. 4-Aminobutyraldehyde + NAD+ + H2O <=> 4-Aminobutanoate + NADH + H+ (R02549, EC 1.2.1.3). Catalysed by aldehyde dehydrogenase (NAD+): HWI77_11250.
